Organism: Physcomitrium patens
Source: MapMan bin assignment (PLAZA 5.0)

Genes assigned to this bin (6):
Pp3c7_22760 LOC112288336 Pp3c11_6630 LOC112291250 LOC112279703 LOC112294449

MapMan bin: Protein homeostasis > proteolysis > serine-type peptidase activities > mitochondrion Clp-type protease complex > chaperone component ClpX
Identifier: 19.4.2.8.2
Parent bin: Protein homeostasis > proteolysis > serine-type peptidase activities > mitochondrion Clp-type protease complex
